A KEGG organism pathway
Organism: Candidatus Methanoliparum sp. LAM-1 (Prokaryotes > Archaea > Methanobacteriota > Methanoliparum)
The steps and any description are KEGG's general ones. This genome's genes are matched to them by orthology.

Reactions:
3-Oxo-OPC8-CoA => OPC6-CoA. OPC6-CoA + Acetyl-CoA <=> CoA + 3-Oxo-OPC8-CoA (R07891, EC 2.3.1.16). Catalysed by acetyl-CoA acyltransferase: MTLP_01450, MTLP_07290.
3-Oxo-OPC6-CoA => OPC4-CoA. OPC4-CoA + Acetyl-CoA <=> CoA + 3-Oxo-OPC6-CoA (R07895, EC 2.3.1.16). Catalysed by acetyl-CoA acyltransferase: MTLP_01450, MTLP_07290.
3-Oxo-OPC4-CoA => (+)-7-Isojasmonic acid CoA. (+)-7-Isojasmonic acid CoA + Acetyl-CoA <=> CoA + 3-Oxo-OPC4-CoA (R07899, EC 2.3.1.16). Catalysed by acetyl-CoA acyltransferase: MTLP_01450, MTLP_07290.

The pathway described above: alpha-Linolenic acid metabolism - Candidatus Methanoliparum sp. LAM-1
KEGG pathway melu00592
Class: Metabolism > Lipid metabolism
